Organism: Methanosarcina thermophila TM-1. Proteins placed by automatic annotation (unreviewed entries).

Sub-pathway: (S)-tetrahydrodipicolinate from L-aspartate
Step 1 of 4: aspartate kinase (EC 2.7.2.4). Genes: MSTHT_1912 (A0A0E3NDY7)
  L-aspartate + ATP = 4-phospho-L-aspartate + ADP [RHEA:23776]
Step 3 of 4: 4-hydroxy-tetrahydrodipicolinate synthase (EC 4.3.3.7). Genes: dapA (MSTHT_1670, A0A0E3KZ09)
  L-aspartate 4-semialdehyde + pyruvate = (2S,4S)-4-hydroxy-2,3,4,5-tetrahydrodipicolinate + H2O + H(+) [RHEA:34171]
Step 4 of 4: 4-hydroxy-tetrahydrodipicolinate reductase (EC 1.17.1.8). Genes: dapB (MSTHT_1669, A0A0E3NF08)
  (S)-2,3,4,5-tetrahydrodipicolinate + NADP(+) + H2O = (2S,4S)-4-hydroxy-2,3,4,5-tetrahydrodipicolinate + NADPH + H(+) [RHEA:35331]
  (S)-2,3,4,5-tetrahydrodipicolinate + NAD(+) + H2O = (2S,4S)-4-hydroxy-2,3,4,5-tetrahydrodipicolinate + NADH + H(+) [RHEA:35323]

Sub-pathway: L-lysine from DL-2,6-diaminopimelate
Step 1 of 1: diaminopimelate decarboxylase (EC 4.1.1.20). Genes: lysA (MSTHT_1393, A0A0E3NBI0)
  meso-2,6-diaminopimelate + H(+) = L-lysine + CO2 [RHEA:15101]

Not placed at a step:
Other members. Genes: MSTHT_2150 (A0A0E3NEA3)

Pathway: L-lysine biosynthesis via DAP pathway (amino-acid biosynthesis) in Methanosarcina thermophila TM-1.
